Pyrimidine salvage in Desulfobacula toluolica Tol2

Genome GCF_000307105.1 (Thermodesulfobacteriota); 3 of 11 orthologous groups present.

- SsnA, Cytosine deaminase (COG0402; EC 3.5.4.1): TOL2_RS01265 (WP_041279188.1, 416 aa), TOL2_RS18405 (WP_014958798.1, 392 aa)
- PyrR, Uracil phosphoribosyltransferase (COG2065; EC 2.4.2.9): TOL2_RS04655 (WP_014956372.1, 177 aa)
- Udp, Uridine phosphorylase (COG2820; EC 2.4.2.3): TOL2_RS11930 (WP_014957692.1, 255 aa)
Not found in this genome: Cdd (COG0295), Upp (COG0035), Udk (COG0572), DeoA (COG0213), NrdB (COG0208), NrdA (COG0209), Tdk (COG1435), URH1 (COG1957)
